glycine biosynthesis III

Organism: Zea mays Ms71
Source: MaizeGDB_E2P2_Ms71 E2P2 pathway table (computationally predicted pathway/genome database)

Reaction steps:
1. glyoxylate + L-alanine <=> glycine + pyruvate (EC 2.6.1.44; ALANINE--GLYOXYLATE-AMINOTRANSFERASE-RXN)
   enzyme: alanine--glyoxylate transaminase, encoded by Zm00035ab006010, Zm00035ab016870, Zm00035ab035620, Zm00035ab106590, Zm00035ab121560, Zm00035ab253330, Zm00035ab301660, Zm00035ab301710, Zm00035ab301760, Zm00035ab309800

Genes (10): Zm00035ab006010, Zm00035ab016870, Zm00035ab035620, Zm00035ab106590, Zm00035ab121560, Zm00035ab253330, Zm00035ab301660, Zm00035ab301710, Zm00035ab301760, Zm00035ab309800

Identifier: GLYSYN-ALA-PWY
Pathway class: Glycine Biosynthesis
Evidence in the reference record: computational

Summary (from the reference record of this pathway):
General Background

Saccharomyces cerevisiae can biosynthesize glycine via three different pathways.

When the cells are grown with glucose as the carbon source, two alternative pathways operate. In one pathway L-threonine aldolase, encoded by GLY1, produces glycine from L-threonine (which is produced from the glycolytic intermediate oxaloacetate) (see glycine biosynthesis IV). In the other pathway glycine is formed from L-serine (a product of 3-phospho-D-glycerate, another glycolytic intermediate) via two serine hydroxymethyltransferases - a cytosolic enzyme (SHMT2) and a mitochondrial enzyme (SHMT1) (see glycine biosynthesis I). The two isoforms are reported to work in opposite directions, depending on the culture conditions [PMID 9398220].

When the cells are grown with a non-fermentable carbon source, such as ethanol and acetate, glycine is produced from glyoxylate, a product of the glyoxylate cycle, by the enzyme alanine--glyoxylate aminotransferase 1 (see glycine biosynthesis III).

About This Pathway

alanine--glyoxylate aminotransferase 1 is one of three different enzymes used for glycine synthesis in Saccharomyces cerevisiae. This enzyme is active only during growth on non-fermentable carbon sources, and enables Saccharomyces cerevisiae to grow on ethanol as sole carbon source, by alleviating the need for glycolytic intermediates as the precursors for glycine [PMID 14745783].

Alanine--glyoxylate transaminase is widely distributed, and has been documented in archaea, bacteria and eukaryota.
